Pathway: O-Antigen nucleotide sugar biosynthesis - Neorhizobium petrolearium
KEGG pathway npm00541
Organism: Neorhizobium petrolearium (Prokaryotes > Bacteria > Alphaproteobacteria > Neorhizobium)
Genes are placed on KEGG's reference pathway by orthology. The organism may not use every step.
Class: Metabolism > Glycan biosynthesis and metabolism

The O-antigen is a repetitive glycan polymer with a repeat unit of two to six sugar residues, and comprises the outermost and immunogenic domain of the lipopolysaccharide (map00540). Most of the sugar residues are derived from nucleotide sugars and the genes for their biosynthesis seem to be well conserved among Gram-negative bacterial species. They include UDP-sugars synthesized from Glc-1P via UDP-Glc or from GlcNAc-1P via UDP-GlcNAc, GDP-sugars synthesized from Fru-6P via GDP-Man, and dTDP-sugars and CDP-sugars synthesized from Glc-1P via dTDP-Glc and CDP-Glc, respectively. CMP-sugars are also synthesized from UDP-GlcNAc. The O-antigen nucleotide sugar biosynthesis genes often form gene clusters with glycosyltransferase genes and other processing genes such as for translocation and polymerization.

## GDP-D-Rha4N biosynthesis, Fru-6P => GDP-D-Rha4N (module M01006, complete in this genome)
(1) D-Fructose 6-phosphate => D-Mannose 6-phosphate. D-Mannose 6-phosphate <=> D-Fructose 6-phosphate (R00772, EC 5.3.1.8). Catalysed by mannose-6-phosphate isomerase: QEO92_20105.
(2) D-Mannose 6-phosphate <=> D-Mannose 1-phosphate (R01818, EC 5.4.2.8). Catalysed by phosphomannomutase: QEO92_25935.
(3) D-Mannose 1-phosphate <=> GDP-mannose. GTP + D-Mannose 1-phosphate <=> Diphosphate + GDP-mannose (R00885, EC 2.7.7.13). Catalysed by mannose-1-phosphate guanylyltransferase: QEO92_14260, QEO92_25930.
(4) GDP-mannose => GDP-4-dehydro-6-deoxy-D-mannose. GDP-mannose <=> GDP-4-dehydro-6-deoxy-D-mannose + H2O (R00888, EC 4.2.1.47). Catalysed by GDPmannose 4,6-dehydratase: gmd (QEO92_05835).
(5) GDP-4-dehydro-6-deoxy-D-mannose => GDP-4-amino-4,6-dideoxy-alpha-D-mannose. GDP-4-amino-4,6-dideoxy-alpha-D-mannose + 2-Oxoglutarate <=> GDP-4-dehydro-6-deoxy-D-mannose + L-Glutamate (R10460, EC 2.6.1.102). Catalysed by perosamine synthetase: QEO92_01440.

## CDP-Abe biosynthesis, Glc-1P => CDP-Abe (module M01030, partly present)
(1) D-Glucose 1-phosphate <=> CDP-glucose. CTP + D-Glucose 1-phosphate <=> Diphosphate + CDP-glucose (R00956, EC 2.7.7.33). Catalysed by glucose-1-phosphate cytidylyltransferase: QEO92_31000, rfbF (QEO92_01470).
(2) CDP-glucose => CDP-4-dehydro-6-deoxy-D-glucose. CDP-glucose <=> CDP-4-dehydro-6-deoxy-D-glucose + H2O (R02426, EC 4.2.1.45). Catalysed by CDP-glucose 4,6-dehydratase: rfbG (QEO92_01465).
(3) CDP-4-dehydro-6-deoxy-D-glucose => CDP-4-dehydro-3,6-dideoxy-D-glucose. Reaction R03391 or R03392. No gene is listed for this step.
(4) CDP-4-dehydro-3,6-dideoxy-D-glucose => CDP-abequose. Reaction R08711. No gene is listed for this step.

## Further reactions
- UDP-glucose => UDP-glucuronate. UDP-glucose + H2O + 2 NAD+ <=> UDP-glucuronate + 2 NADH + 2 H+ (R00286, EC 1.1.1.22). Catalysed by UDPglucose 6-dehydrogenase: QEO92_07120.
- UDP-N-acetyl-alpha-D-glucosamine => UDP-N-acetyl-2-amino-2-deoxy-D-glucuronate. UDP-N-acetyl-alpha-D-glucosamine + 2 NAD+ + H2O <=> UDP-N-acetyl-2-amino-2-deoxy-D-glucuronate + 2 NADH + 2 H+ (R00421, EC 1.1.1.136). Catalysed by UDP-N-acetyl-D-glucosamine dehydrogenase: QEO92_24225.
- dTDP-4-oxo-6-deoxy-D-glucose <=> dTDP-4-dehydro-beta-L-rhamnose (R06514, EC 5.1.3.13). Catalysed by dTDP-4-dehydrorhamnose 3,5-epimerase: rfbC (QEO92_31010), QEO92_01460.
- GDP-4-dehydro-6-deoxy-D-mannose => GDP-L-fucose. GDP-L-fucose + NADP+ <=> GDP-4-dehydro-6-deoxy-D-mannose + NADPH + H+ (R05692, EC 1.1.1.271). Catalysed by GDP-L-fucose synthase: QEO92_05840.
- D-Glucose 1-phosphate <=> UDP-glucose. UTP + D-Glucose 1-phosphate <=> Diphosphate + UDP-glucose (R00289, EC 2.7.7.9). Catalysed by UTP--glucose-1-phosphate uridylyltransferase: galU (QEO92_16765), QEO92_18230.
- N-Acetyl-alpha-D-glucosamine 1-phosphate => UDP-N-acetyl-alpha-D-glucosamine. UTP + N-Acetyl-alpha-D-glucosamine 1-phosphate <=> Diphosphate + UDP-N-acetyl-alpha-D-glucosamine (R00416, EC 2.7.7.23). Catalysed by bifunctional UDP-N-acetylglucosamine pyrophosphorylase / glucosamine-1-phosphate N-acetyltransferase: glmU (QEO92_09705).

## Other genes on the map
- galE (QEO92_01180): UDP-glucose 4-epimerase GalE [K01784; EC 5.1.3.2]
- galE (QEO92_16120): UDP-glucose 4-epimerase GalE [K01784; EC 5.1.3.2]
- QEO92_28110: NAD(P)-dependent oxidoreductase [K01784; EC 5.1.3.2]
- QEO92_14350: NAD-dependent epimerase/dehydratase family protein [K08679; EC 5.1.3.6]
- QEO92_25925: NAD-dependent epimerase/dehydratase family protein [K08679; EC 5.1.3.6]

## Compounds on the reference map, across all species
UDP-glucose; UDP-N-acetyl-alpha-D-glucosamine; UDP-alpha-D-galactose; D-Fructose 6-phosphate; GDP-mannose; D-Glucose 1-phosphate; CMP-N-acetylneuraminate; UDP-glucuronate; UDP-N-acetyl-D-galactosamine; N-Acetylneuraminate; D-Mannose 6-phosphate; GDP-L-fucose; CDP-glucose; UDP-D-galacturonate; D-Mannose 1-phosphate; N-Acetyl-D-mannosamine; dTDP-4-dehydro-beta-L-rhamnose; dTDP-glucose; UDP-N-acetyl-D-mannosamine; CDP-4-dehydro-6-deoxy-D-glucose; GDP-4-dehydro-6-deoxy-D-mannose; CDP-abequose; UDP-L-iduronate; GDP-6-deoxy-D-talose; GDP-6-deoxy-D-mannose; dTDP-6-deoxy-beta-L-talose; dTDP-L-rhamnose; CDP-3,6-dideoxy-D-glucose; CDP-3,6-dideoxy-D-mannose; UDP-alpha-D-galactofuranose; dTDP-4-amino-4,6-dideoxy-D-glucose; CDP-4-dehydro-3,6-dideoxy-D-glucose; dTDP-4-amino-4,6-dideoxy-D-galactose; N-Acetyl-alpha-D-glucosamine 1-phosphate; UDP-N-acetyl-2-amino-2-deoxy-D-glucuronate; UDP-2-acetamido-4-dehydro-2,6-dideoxyglucose; UDP-2-acetamido-4-amino-2,4,6-trideoxy-alpha-D-glucose; dTDP-4-acetamido-4,6-dideoxy-D-glucose; UDP-N-acetyl-D-mannosaminouronate; dTDP-D-fucose; dTDP-4-oxo-6-deoxy-D-glucose; dTDP-3-oxo-6-deoxy-D-glucose; dTDP-3-amino-3,6-dideoxy-D-glucose; UDP-N-acetyl-D-galactosaminuronic acid; CDP-4-dehydro-3,6-dideoxy-D-glucose epimer; CDP-ascarylose; UDP-2,3-diacetamido-2,3-dideoxy-alpha-D-glucuronate; UDP-2,3-diacetamido-2,3-dideoxy-alpha-D-mannuronate; UDP-2-acetamido-2,6-dideoxy-beta-L-arabino-hexos-4-ulose; dTDP-3-amino-3,6-dideoxy-alpha-D-galactopyranose; dTDP-3-dehydro-6-deoxy-alpha-D-galactopyranose; UDP-4-amino-4,6-dideoxy-N-acetyl-beta-L-altrosamine; UDP-2,4-bis(acetamido)-2,4,6-trideoxy-beta-L-altropyranose; 2,4-Bis(acetamido)-2,4,6-trideoxy-beta-L-altropyranose; Pseudaminic acid; CMP-pseudaminic acid; dTDP-3-acetamido-3,6-dideoxy-alpha-D-galactopyranose; UDP-2-acetamido-3-amino-2,3-dideoxy-alpha-D-glucuronate; UDP-2-acetamido-2-deoxy-alpha-D-ribo-hex-3-uluronate; dTDP-4-acetamido-4,6-dideoxy-alpha-D-galactose; GDP-4-dehydro-3,6-dideoxy-alpha-D-mannose; GDP-beta-L-colitose; GDP-4-amino-4,6-dideoxy-alpha-D-mannose; GDP-4-acetamido-4,6-dideoxy-alpha-D-mannose; dTDP-alpha-D-fucofuranose; UDP-2-acetamido-2,6-dideoxy-beta-L-talose; UDP-2-acetamido-2,6-dideoxy-beta-L-lyxo-4-hexulose; UDP-N-acetyl-beta-L-fucosamine; UDP-2-acetamido-2-deoxy-alpha-D-galacturonamide; UDP-2,3-dideoxy-2-acetamido-3-acetamidino-alpha-D-mannuronic acid; UDP-2-acetamido-4-(D-alanylamino)-2,4,6-trideoxy-alpha-D-glucopyranose; UDP-2-acetamido-4-(D-alanylamino)-2,4,6-trideoxy-alpha-D-mannopyranose; 2-Acetamido-4-(D-alanylamino)-2,4,6-trideoxy-D-mannopyranose; 5-N-Acetyl-7-N-(D-alanyl)-legionaminic acid; CMP-5-N-acetyl-7-N-(D-alanyl)-legionaminic acid; UDP-2,4-diacetamido-2,4,6-trideoxy-beta-L-idose; UDP-2,4-diacetamido-2,4,6-trideoxy-beta-L-gulose; 2,4-Diacetamido-2,4,6-trideoxy-beta-L-gulose; 5,7-Diacetamido-3,5,7,9-tetradeoxy-L-glycero-D-galacto-non-2-ulosonic acid; CMP-5,7-diacetamido-3,5,7,9-tetradeoxy-L-glycero-D-galacto-non-2-ulosonic acid; dTDP-3-acetamido-3,6-dideoxy-alpha-D-glucose; UDP-2-acetamido-2,6-dideoxy-beta-L-mannose; UDP-2-acetamido-2,6-dideoxy-beta-L-glucose; UDP-2-acetamido-2,6-dideoxy-alpha-D-galactose; UDP-2-acetamido-2,6-dideoxy-alpha-D-glucose; UDP-2,6-dideoxy-2-acetamidino-beta-L-galactose; UDP-4-amino-4,6-dideoxy-N-acetyl-beta-L-idosamine; GDP-N-formyl-alpha-D-perosamine; UDP-2-acetamido-4-amino-2,4,6-trideoxy-D-galactose; UDP-2-acetamido-2-deoxy-L-altruronic acid

## Modules complete in this genome
- GDP-L-Fuc biosynthesis, GDP-Man => GDP-L-Fuc (M01016)
- GDP-D-Rha4N biosynthesis, Fru-6P => GDP-D-Rha4N (M01006)

## Related pathways
- Amino sugar and nucleotide sugar metabolism
